Plant polysaccharide degradation in Bifidobacterium scardovii JCM 12489
Subsystem of AGORA2 Bifidobacterium scardovii JCM 12489, a genome-scale metabolic model of Bifidobacterium scardovii JCM 12489, version 2.01. It holds 8 reactions and 26 genes.

1. arabinotriose arabinosidase, EC 3.2.1.55
   Arabinotriose + 2 H2O -> 3 L-arabinose  (extracellular space)
   Genes: (g.239975.CDS.2295 or g.239975.CDS.2416 or g.239975.CDS.2648 or g.239975.CDS.876 or g.239975.CDS.2556) or g.239975.CDS.179

2. Pectin degradation, extracellular, EC 3.2.1.15
   390 H2O + H+ + pectins -> 390 D-Galacturonate + 195 methanol  (extracellular space)

3. a-galactosidase (stachyose), EC 3.2.1.22
   H2O + Stachyose <-> D-Galactose + Raffinose  (cytosol)
   Genes: g.239975.CDS.1756 or g.239975.CDS.2035 or g.239975.CDS.1880 or g.239975.CDS.1539 or g.239975.CDS.2091 or g.239975.CDS.1859 or g.239975.CDS.1774 or g.239975.CDS.1799 or g.239975.CDS.1822 or g.239975.CDS.108 or g.239975.CDS.1098 or g.239975.CDS.497

4. Raffinose galactohydrolase, EC 3.2.1.22
   H2O + Raffinose -> D-Galactose + Sucrose  (cytosol)
   Genes: g.239975.CDS.108 or g.239975.CDS.1822 or g.239975.CDS.1799 or g.239975.CDS.1774 or g.239975.CDS.497 or g.239975.CDS.1098 or g.239975.CDS.2035 or g.239975.CDS.1756 or g.239975.CDS.1859 or g.239975.CDS.2091 or g.239975.CDS.1880 or g.239975.CDS.1539

5. sucrose hydrolyzing enzyme, EC 3.2.1.26
   H2O + Sucrose -> D-Fructose + D-glucose  (cytosol)
   Genes: g.239975.CDS.2526 or (g.239975.CDS.1305 or g.239975.CDS.1182 or g.239975.CDS.1767) or (g.239975.CDS.1865 or g.239975.CDS.1488)

6. raffinose hydrolyzing enzyme, EC 3.2.1.26
   H2O + Raffinose -> D-Fructose + Melibiose  (cytosol)
   Genes: g.239975.CDS.2028 or g.239975.CDS.911

7. a-galactosidase (melibiose), EC 3.2.1.22
   H2O + Melibiose -> D-Galactose + D-glucose  (cytosol)
   Genes: g.239975.CDS.1539 or g.239975.CDS.1880 or g.239975.CDS.1859 or g.239975.CDS.2091 or g.239975.CDS.1756 or g.239975.CDS.2035 or g.239975.CDS.1098 or g.239975.CDS.497 or g.239975.CDS.1774 or g.239975.CDS.1822 or g.239975.CDS.108 or g.239975.CDS.1799

8. Xylan degradation, assumed extracellular, EC 3.2.1.8
   527 H2O + Oat spelt xylan -> 528 aldehydo-D-xylose  (extracellular space)

Genes: g.239975.CDS.2295, g.239975.CDS.2416, g.239975.CDS.2648, g.239975.CDS.876, g.239975.CDS.2556, g.239975.CDS.179, g.239975.CDS.1539, g.239975.CDS.1880, g.239975.CDS.1859, g.239975.CDS.2091, g.239975.CDS.1756, g.239975.CDS.2035, g.239975.CDS.1098, g.239975.CDS.497, g.239975.CDS.1774, g.239975.CDS.1822, g.239975.CDS.108, g.239975.CDS.1799, g.239975.CDS.2028, g.239975.CDS.911, g.239975.CDS.2526, g.239975.CDS.1305, g.239975.CDS.1182, g.239975.CDS.1767, g.239975.CDS.1865, g.239975.CDS.1488